Pathway: Riboflavin metabolism - Corynebacterium humireducens
KEGG pathway chm00740
Organism: Corynebacterium humireducens (Prokaryotes > Bacteria > Actinomycetota > Corynebacterium)
Genes are placed on KEGG's reference pathway by orthology. The organism may not use every step.
Class: Metabolism > Metabolism of cofactors and vitamins

[Riboflavin biosynthesis, plants and bacteria, GTP => riboflavin/FMN/FAD (module M00125, partly present)]
Step 1: GTP => 2,5-Diamino-6-(5-phospho-D-ribosylamino)pyrimidin-4(3H)-one. GTP + 4 H2O <=> Formate + 2,5-Diamino-6-(5-phospho-D-ribosylamino)pyrimidin-4(3H)-one + 2 Orthophosphate (R00425, EC 3.5.4.25). Catalysed by 3,4-dihydroxy 2-butanone 4-phosphate synthase / GTP cyclohydrolase II: B842_07070.
Step 2: 2,5-Diamino-6-(5-phospho-D-ribosylamino)pyrimidin-4(3H)-one => 5-Amino-6-(5'-phosphoribosylamino)uracil. 2,5-Diamino-6-(5-phospho-D-ribosylamino)pyrimidin-4(3H)-one + H2O <=> 5-Amino-6-(5'-phosphoribosylamino)uracil + Ammonia (R03459, EC 3.5.4.26). Catalysed by diaminohydroxyphosphoribosylaminopyrimidine deaminase / 5-amino-6-(5-phosphoribosylamino)uracil reductase: B842_07080.
Step 3: 5-Amino-6-(5'-phosphoribosylamino)uracil => 5-Amino-6-(5'-phospho-D-ribitylamino)uracil. 5-Amino-6-(5'-phospho-D-ribitylamino)uracil + NADP+ <=> 5-Amino-6-(5'-phosphoribosylamino)uracil + NADPH + H+ (R03458, EC 1.1.1.193). Catalysed by diaminohydroxyphosphoribosylaminopyrimidine deaminase / 5-amino-6-(5-phosphoribosylamino)uracil reductase: B842_07080.
Step 4: 5-Amino-6-(5'-phospho-D-ribitylamino)uracil => 5-Amino-6-(1-D-ribitylamino)uracil. Reaction R07280. No gene is listed for this step.
Step 5: New starting compound: D-Ribulose 5-phosphate => L-3,4-Dihydroxybutan-2-one 4-phosphate. D-Ribulose 5-phosphate <=> L-3,4-Dihydroxybutan-2-one 4-phosphate + Formate (R07281, EC 4.1.99.12). Catalysed by 3,4-dihydroxy 2-butanone 4-phosphate synthase / GTP cyclohydrolase II: B842_07070.
Step 6: 5-Amino-6-(1-D-ribitylamino)uracil + L-3,4-Dihydroxybutan-2-one 4-phosphate => 6,7-Dimethyl-8-(D-ribityl)lumazine. 5-Amino-6-(1-D-ribitylamino)uracil + L-3,4-Dihydroxybutan-2-one 4-phosphate <=> 6,7-Dimethyl-8-(D-ribityl)lumazine + 2 H2O + Orthophosphate (R04457, EC 2.5.1.78). Catalysed by 6,7-dimethyl-8-ribityllumazine synthase: ribH (B842_07065).
Step 7: 6,7-Dimethyl-8-(D-ribityl)lumazine => Riboflavin. 2 6,7-Dimethyl-8-(D-ribityl)lumazine <=> Riboflavin + 5-Amino-6-(1-D-ribitylamino)uracil (R00066, EC 2.5.1.9). Catalysed by riboflavin synthase: B842_07075.
Step 8: Riboflavin => FMN. ATP + Riboflavin <=> ADP + FMN (R00549, EC 2.7.1.26). Catalysed by riboflavin kinase / FMN adenylyltransferase: B842_07985.
Step 9: FMN => FAD. ATP + FMN <=> Diphosphate + FAD (R00161, EC 2.7.7.2). Catalysed by riboflavin kinase / FMN adenylyltransferase: B842_07985.

[Further reactions]
FMN => Reduced FMN. Reduced FMN + NADP+ <=> FMN + NADPH + H+ (R05706, EC 1.5.1.38). Catalysed by FMN reductase: B842_07325.
Prenol => Dimethylallyl phosphate. Prenol + ATP <=> Dimethylallyl phosphate + ADP (R12897, EC 2.7.1.-). Catalysed by hydroxyethylthiazole kinase: B842_06555.

[Compounds on the reference map, across all species]
FAD; GTP; FMN; D-Ribulose 5-phosphate; Dimethylallyl diphosphate; Riboflavin; Ribitol; Reduced riboflavin; 5-Amino-6-(5'-phosphoribosylamino)uracil; 2,5-Diamino-6-(5-phospho-D-ribosylamino)pyrimidin-4(3H)-one; FADH2; Prenol; Lumichrome; Reduced FMN; Dimethylbenzimidazole; 6,7-Dimethyl-8-(D-ribityl)lumazine; 5-Amino-6-(5'-phospho-D-ribitylamino)uracil; 5-Amino-6-(1-D-ribitylamino)uracil; 7-Hydroxy-6-methyl-8-ribityllumazine; L-3,4-Dihydroxybutan-2-one 4-phosphate; 2-Amino-5-formylamino-6-(5-phospho-D-ribosylamino)pyrimidin-4(3H)-one; 2,5-Diamino-6-(5-phospho-D-ribitylamino)pyrimidin-4(3H)-one; Dimethylallyl phosphate; Prenylated FMNH2

[Related pathways]
Pentose phosphate pathway; Pentose and glucuronate interconversions; Purine metabolism; Porphyrin metabolism; Terpenoid backbone biosynthesis
